# Vesicle trafficking > post-Golgi trafficking

Organism: Coffea canephora
Source: MapMan bin assignment (PLAZA 5.0)

Vesicle trafficking > post-Golgi trafficking > clathrin coated vesicle (CCV) machinery (47):
Cc00_g10390, Cc00_g20360, Cc01_g09940, Cc01_g15750, Cc02_g06250, Cc02_g06670, Cc02_g07730, Cc02_g13050, Cc02_g17550, Cc02_g21950, Cc02_g35120, Cc02_g36830, Cc03_g02810, Cc03_g08810, Cc04_g04240, Cc04_g07000, Cc05_g01370, Cc05_g06890, Cc05_g13400, Cc06_g08190, Cc06_g10770, Cc06_g13260, Cc06_g23760, Cc07_g00560, Cc07_g05840,
Cc07_g09800, Cc07_g11940, Cc07_g19490, Cc08_g00580, Cc08_g02540, Cc08_g05960, Cc08_g08960, Cc08_g15000, Cc10_g00500, Cc10_g01710, Cc10_g02610, Cc10_g03210, Cc10_g09200, Cc10_g12530, Cc10_g12540, Cc10_g12650, Cc10_g15810, Cc11_g05670, Cc11_g06430, Cc11_g08240, Cc11_g14450, Cc11_g15540

Vesicle trafficking > post-Golgi trafficking > coat protein recruiting (27):
Cc00_g04900 Cc00_g06920 Cc00_g12240 Cc02_g00360 Cc02_g12560 Cc02_g31770 Cc02_g35410 Cc02_g35420 Cc02_g35430 Cc02_g36590 Cc03_g04480 Cc04_g08570 Cc05_g12650 Cc06_g02870 Cc06_g09520 Cc06_g13670 Cc07_g02000 Cc07_g03650 Cc07_g06420 Cc08_g02800 Cc09_g04400 Cc09_g07940 Cc09_g10920 Cc11_g02240 Cc11_g12610
Cc11_g15080 Cc11_g15260

Vesicle trafficking > post-Golgi trafficking > vacuolar protein sorting (10):
Cc00_g02180 Cc00_g04600 Cc02_g19790 Cc06_g00380 Cc06_g09820 Cc07_g09420 Cc07_g16750 Cc07_g16760 Cc09_g04880 Cc10_g15080

Vesicle trafficking > post-Golgi trafficking > vesicle tethering (116):
Cc00_g12880, Cc05_g11090, Cc05_g09800, Cc02_g35740, Cc02_g04810, Cc06_g03380, Cc02_g08250, Cc07_g12700, Cc05_g08590, Cc02_g39730, Cc02_g33820, Cc09_g02300, Cc11_g16020, Cc03_g04780, Cc04_g09170, Cc06_g00760, Cc05_g13350, Cc06_g16380, Cc09_g00680, Cc08_g00480, Cc04_g12270, Cc11_g09910, Cc01_g13480, Cc00_g24650, Cc02_g10960,
Cc10_g16170, Cc02_g07250, Cc05_g07940, Cc01_g03620, Cc10_g15970, Cc02_g05920, Cc00_g04680, Cc00_g25990, Cc03_g10260, Cc02_g23360, Cc03_g12480, Cc06_g06670, Cc04_g07300, Cc04_g03390, Cc08_g11600, Cc03_g09660, Cc04_g02070, Cc03_g03620, Cc01_g21390, Cc07_g18550, Cc02_g39950, Cc06_g03020, Cc07_g16410, Cc02_g14210, Cc08_g16720,
Cc04_g04510, Cc07_g12010, Cc06_g11290, Cc06_g02190, Cc02_g01050, Cc08_g15080, Cc07_g14760, Cc09_g07300, Cc03_g11850, Cc06_g09590, Cc09_g06540, Cc05_g15740, Cc04_g06080, Cc00_g04630, Cc01_g14870, Cc11_g13490, Cc07_g11650, Cc04_g03000, Cc10_g13190, Cc02_g15560, Cc11_g04100, Cc10_g06410, Cc02_g38690, Cc06_g10340, Cc02_g26000,
Cc02_g17670, Cc06_g08430, Cc04_g06380, Cc06_g10330, Cc05_g09730, Cc02_g20950, Cc01_g10100, Cc04_g03150, Cc02_g24370, Cc01_g18100, Cc00_g34370, Cc03_g07990, Cc02_g23350, Cc11_g03220, Cc05_g11790, Cc02_g27510, Cc01_g10110, Cc06_g14340, Cc00_g10750, Cc07_g15580, Cc05_g04720, Cc09_g06710, Cc06_g08140, Cc01_g16300, Cc06_g04550,
Cc02_g30800, Cc09_g09830, Cc07_g11780, Cc02_g10650, Cc04_g08620, Cc03_g12210, Cc07_g12200, Cc06_g04540, Cc02_g25670, Cc04_g06370, Cc02_g10990, Cc07_g15170, Cc01_g12370, Cc08_g00190, Cc02_g13080, Cc11_g06590

Vesicle trafficking > post-Golgi trafficking > target membrane fusion (55):
Cc00_g02300, Cc00_g08650, Cc00_g10510, Cc00_g13820, Cc01_g08890, Cc01_g11360, Cc01_g17210, Cc01_g18540, Cc02_g00220, Cc02_g01470, Cc02_g03040, Cc02_g05770, Cc02_g06390, Cc02_g09590, Cc02_g12540, Cc02_g17400, Cc02_g20660, Cc02_g34600, Cc03_g00180, Cc03_g04960, Cc03_g05090, Cc03_g06480, Cc03_g07440, Cc03_g11050, Cc03_g13150,
Cc03_g14490, Cc04_g00990, Cc04_g11820, Cc04_g14980, Cc05_g04930, Cc05_g06440, Cc05_g12070, Cc05_g14390, Cc06_g00640, Cc06_g01210, Cc06_g03780, Cc06_g06680, Cc06_g07150, Cc06_g09300, Cc06_g09310, Cc06_g15310, Cc07_g01430, Cc07_g03640, Cc07_g09710, Cc07_g11860, Cc08_g00070, Cc08_g00470, Cc08_g01500, Cc08_g03240, Cc09_g06300,
Cc10_g15500, Cc10_g16110, Cc11_g12230, Cc11_g12620, Cc11_g16290

Identifier: 22.3
Parent bin: Vesicle trafficking
Child terms with annotated genes: Vesicle trafficking > post-Golgi trafficking > clathrin coated vesicle (CCV) machinery (47); Vesicle trafficking > post-Golgi trafficking > coat protein recruiting (27); Vesicle trafficking > post-Golgi trafficking > vacuolar protein sorting (10); Vesicle trafficking > post-Golgi trafficking > vesicle tethering (116); Vesicle trafficking > post-Golgi trafficking > target membrane fusion (55)
